A KEGG organism pathway
Organism: Flaviflexus salsibiostraticola (Prokaryotes > Bacteria > Actinomycetota > Flaviflexus)
Projected from a reference pathway through KEGG orthologs, so not all of it need apply to this organism.

## Reaction sequence 1
Step 1: alpha-D-Glucose => alpha-D-Glucose 6-phosphate. ATP + alpha-D-Glucose <=> ADP + alpha-D-Glucose 6-phosphate (R01786, EC 2.7.1.2). Catalysed by glucokinase: EJO69_07615. Alternatively: Polyphosphate + alpha-D-Glucose <=> Polyphosphate + alpha-D-Glucose 6-phosphate (R02189, EC 2.7.1.63). Catalysed by polyphosphate glucokinase: EJO69_12185, EJO69_01070.
Step 2: alpha-D-Glucose 6-phosphate <=> D-Fructose 6-phosphate (R13199, EC 5.3.1.9). Catalysed by glucose-6-phosphate isomerase: EJO69_04625.
Step 3: D-Fructose 6-phosphate => D-Fructose 1,6-bisphosphate. ATP + D-Fructose 6-phosphate <=> ADP + D-Fructose 1,6-bisphosphate (R00756, EC 2.7.1.11). Catalysed by 6-phosphofructokinase 1: EJO69_04635.
Step 4: D-Fructose 1,6-bisphosphate <=> Glycerone phosphate + D-Glyceraldehyde 3-phosphate (R01068, EC 4.1.2.13). Catalysed by fructose-bisphosphate aldolase, class II: EJO69_07140, EJO69_03515.
Step 5: Glycerone phosphate <=> D-Glyceraldehyde 3-phosphate. D-Glyceraldehyde 3-phosphate <=> Glycerone phosphate (R01015, EC 5.3.1.1). Catalysed by triosephosphate isomerase (TIM): EJO69_06480, EJO69_03070.
Step 6: D-Glyceraldehyde 3-phosphate <=> 3-Phospho-D-glyceroyl phosphate. D-Glyceraldehyde 3-phosphate + Orthophosphate + NAD+ <=> 3-Phospho-D-glyceroyl phosphate + NADH + H+ (R01061, EC 1.2.1.12). Catalysed by glyceraldehyde 3-phosphate dehydrogenase (phosphorylating): gap (EJO69_03080).
Step 7: 3-Phospho-D-glyceroyl phosphate <=> 3-Phospho-D-glycerate. ATP + 3-Phospho-D-glycerate <=> ADP + 3-Phospho-D-glyceroyl phosphate (R01512, EC 2.7.2.3). Catalysed by phosphoglycerate kinase: EJO69_03075.
Step 8: 3-Phospho-D-glycerate <=> 2-Phospho-D-glycerate. 2-Phospho-D-glycerate <=> 3-Phospho-D-glycerate (R01518, EC 5.4.2.11). Catalysed by 2,3-bisphosphoglycerate-dependent phosphoglycerate mutase: EJO69_09285.
Step 9: 2-Phospho-D-glycerate <=> Phosphoenolpyruvate. 2-Phospho-D-glycerate <=> Phosphoenolpyruvate + H2O (R00658, EC 4.2.1.11). Catalysed by enolase 1/2/3: EJO69_05390, EJO69_10500.
Step 10: Phosphoenolpyruvate => Pyruvate. ATP + Pyruvate <=> ADP + Phosphoenolpyruvate (R00200, EC 2.7.1.40). Catalysed by pyruvate kinase: pyk (EJO69_03180).

## Reaction sequence 2
Step 1: Oxaloacetate => Phosphoenolpyruvate. GTP + Oxaloacetate <=> GDP + Phosphoenolpyruvate + CO2 (R00431, EC 4.1.1.32). Catalysed by phosphoenolpyruvate carboxykinase (GTP): EJO69_07090. Alternatively: ITP + Oxaloacetate <=> IDP + Phosphoenolpyruvate + CO2 (R00726, EC 4.1.1.32). Catalysed by phosphoenolpyruvate carboxykinase (GTP): EJO69_07090.
Step 2: Phosphoenolpyruvate <=> 2-Phospho-D-glycerate. Reaction R00658 (EJO69_05390, EJO69_10500), as in step 9 of reaction sequence 1.
Step 3: 2-Phospho-D-glycerate <=> 3-Phospho-D-glycerate. Reaction R01518 (EJO69_09285), as in step 8 of reaction sequence 1.
Step 4: 3-Phospho-D-glycerate <=> 3-Phospho-D-glyceroyl phosphate. Reaction R01512 (EJO69_03075), as in step 7 of reaction sequence 1.
Step 5: 3-Phospho-D-glyceroyl phosphate <=> D-Glyceraldehyde 3-phosphate. Reaction R01061 (gap), as in step 6 of reaction sequence 1.
Step 6: D-Glyceraldehyde 3-phosphate <=> Glycerone phosphate. Reaction R01015 (EJO69_06480, EJO69_03070), as in step 5 of reaction sequence 1.
Step 7: Glycerone phosphate + D-Glyceraldehyde 3-phosphate <=> D-Fructose 1,6-bisphosphate. Reaction R01068 (EJO69_07140, EJO69_03515), as in step 4 of reaction sequence 1.
Step 8: D-Fructose 1,6-bisphosphate => D-Fructose 6-phosphate. D-Fructose 1,6-bisphosphate + H2O <=> D-Fructose 6-phosphate + Orthophosphate (R00762, EC 3.1.3.11). Catalysed by fructose-1,6-bisphosphatase I: EJO69_12220.

## Reaction sequence 3
Step 1: Pyruvate + Thiamin diphosphate => 2-(alpha-Hydroxyethyl)thiamine diphosphate. Pyruvate + Thiamin diphosphate <=> 2-(alpha-Hydroxyethyl)thiamine diphosphate + CO2 (R00014, EC 1.2.4.1). Catalysed by pyruvate dehydrogenase E1 component: aceE (EJO69_00775).
Step 2: 2-(alpha-Hydroxyethyl)thiamine diphosphate + Enzyme N6-(lipoyl)lysine <=> [Dihydrolipoyllysine-residue acetyltransferase] S-acetyldihydrolipoyllysine + Thiamin diphosphate (R03270, EC 1.2.4.1). Catalysed by pyruvate dehydrogenase E1 component: aceE.
Step 3: [Dihydrolipoyllysine-residue acetyltransferase] S-acetyldihydrolipoyllysine <=> Acetyl-CoA + Enzyme N6-(dihydrolipoyl)lysine. Acetyl-CoA + Enzyme N6-(dihydrolipoyl)lysine <=> CoA + [Dihydrolipoyllysine-residue acetyltransferase] S-acetyldihydrolipoyllysine (R02569, EC 2.3.1.12). Catalysed by pyruvate dehydrogenase E2 component (dihydrolipoyllysine-residue acetyltransferase): sucB (EJO69_01130), EJO69_06505.
* Alternative to steps 1-3: Pyruvate => Acetyl-CoA. Pyruvate + CoA + NAD+ <=> Acetyl-CoA + CO2 + NADH + H+ (R00209, EC 1.2.1.104). Catalysed by pyruvate dehydrogenase E1 component: aceE; dihydrolipoyl dehydrogenase: lpdA (EJO69_01135); pyruvate dehydrogenase E2 component (dihydrolipoyllysine-residue acetyltransferase): sucB, EJO69_06505.
Step 4: Enzyme N6-(dihydrolipoyl)lysine <=> Enzyme N6-(lipoyl)lysine. Enzyme N6-(dihydrolipoyl)lysine + NAD+ <=> Enzyme N6-(lipoyl)lysine + NADH + H+ (R07618, EC 1.8.1.4). Catalysed by dihydrolipoyl dehydrogenase: lpdA.

## Further reactions
* alpha-D-Glucose <=> beta-D-Glucose (R01602, EC 5.1.3.3). Catalysed by aldose 1-epimerase: EJO69_03730.
* beta-D-Glucose => beta-D-Glucose 6-phosphate. ATP + beta-D-Glucose <=> ADP + beta-D-Glucose 6-phosphate (R01600, EC 2.7.1.2). Catalysed by glucokinase: EJO69_07615.
* beta-D-Glucose => beta-D-Glucose 6-phosphate. Polyphosphate + beta-D-Glucose <=> Polyphosphate + beta-D-Glucose 6-phosphate (R02187, EC 2.7.1.63). Catalysed by polyphosphate glucokinase: EJO69_12185, EJO69_01070.
* alpha-D-Glucose 6-phosphate <=> beta-D-Glucose 6-phosphate (R02739, EC 5.3.1.9). Catalysed by glucose-6-phosphate isomerase: EJO69_04625.
* alpha-D-Glucose 6-phosphate <=> beta-D-Fructose 6-phosphate (R02740, EC 5.3.1.9). Catalysed by glucose-6-phosphate isomerase: EJO69_04625.
* D-Fructose 6-phosphate <=> D-Fructose 1,6-bisphosphate. Diphosphate + D-Fructose 6-phosphate <=> Orthophosphate + D-Fructose 1,6-bisphosphate (R00764, EC 2.7.1.90). Catalysed by diphosphate-dependent phosphofructokinase: EJO69_01275.
* Pyruvate <=> Phosphoenolpyruvate. ATP + Pyruvate + Orthophosphate <=> AMP + Phosphoenolpyruvate + Diphosphate (R00206, EC 2.7.9.1). Catalysed by pyruvate, orthophosphate dikinase: EJO69_06855.
* Acetate => Acetyl-CoA. ATP + Acetate + CoA <=> AMP + Diphosphate + Acetyl-CoA (R00235, EC 6.2.1.1). Catalysed by acetyl-CoA synthetase: acs (EJO69_01905).
* (S)-Lactate <=> Pyruvate. (S)-Lactate + NAD+ <=> Pyruvate + NADH + H+ (R00703, EC 1.1.1.27). Catalysed by L-lactate dehydrogenase: EJO69_07595.
* D-Glucose 1-phosphate <=> alpha-D-Glucose 6-phosphate (R00959, EC 5.4.2.2). Catalysed by phosphoglucomutase: EJO69_07895.
* D-Glucose => alpha-D-Glucose 6-phosphate. Protein N(pi)-phospho-L-histidine + D-Glucose <=> Protein histidine + alpha-D-Glucose 6-phosphate (R02738, EC 2.7.1.199). Catalysed by sugar PTS system EIIA component: EJO69_05250.
* Salicin => Salicin 6-phosphate. Protein N(pi)-phospho-L-histidine + Salicin <=> Protein histidine + Salicin 6-phosphate (R04394, EC 2.7.1.-). Catalysed by sugar PTS system EIIA component: EJO69_05250.
* Salicin 6-phosphate => beta-D-Glucose 6-phosphate. Salicin 6-phosphate + H2O <=> Salicyl alcohol + beta-D-Glucose 6-phosphate (R05134, EC 3.2.1.86). Catalysed by 6-phospho-beta-glucosidase: EJO69_11960.
* Arbutin => Arbutin 6-phosphate. Protein N(pi)-phospho-L-histidine + Arbutin <=> Protein histidine + Arbutin 6-phosphate (R05132, EC 2.7.1.-). Catalysed by sugar PTS system EIIA component: EJO69_05250.
* Arbutin 6-phosphate => beta-D-Glucose 6-phosphate. Arbutin 6-phosphate + H2O <=> Hydroquinone + beta-D-Glucose 6-phosphate (R05133, EC 3.2.1.86). Catalysed by 6-phospho-beta-glucosidase: EJO69_11960.

The pathway described above: Glycolysis / Gluconeogenesis - Flaviflexus salsibiostraticola
KEGG pathway fsl00010
Class: Metabolism > Carbohydrate metabolism

## Modules complete in this genome
* Glycolysis, core module involving three-carbon compounds (M00002)
* Gluconeogenesis, oxaloacetate => fructose-6P (M00003)
* Glycolysis (Embden-Meyerhof pathway), glucose => pyruvate (M00001)
* Pyruvate oxidation, pyruvate => acetyl-CoA (M00307)
